# Carbon fixation pathways in prokaryotes - Pseudoalteromonas piratica
KEGG pathway pseo00720
Organism: Pseudoalteromonas piratica (Prokaryotes > Bacteria > other Gammaproteobacteria > Pseudoalteromonas)
Derived from the reference map by orthology, which does not show that the pathway is active here.
Class: Metabolism > Energy metabolism

Phosphate acetyltransferase-acetate kinase pathway, acetyl-CoA => acetate (module M00579, complete in this genome):
1. Acetyl-CoA <=> Acetyl phosphate. Acetyl-CoA + Orthophosphate <=> CoA + Acetyl phosphate (R00230, EC 2.3.1.8). Catalysed by phosphate acetyltransferase: OM33_09690.
2. Acetyl phosphate <=> Acetate. ATP + Acetate <=> ADP + Acetyl phosphate (R00315, EC 2.7.2.1). Catalysed by acetate kinase: OM33_09695.

Reductive citrate cycle (Arnon-Buchanan cycle) (module M00173, partly present):
1. Acetyl-CoA => Pyruvate. Reaction R01196 or R10866. No gene is listed for this step.
2. Pyruvate => Phosphoenolpyruvate. ATP + Pyruvate + H2O <=> AMP + Phosphoenolpyruvate + Orthophosphate (R00199, EC 2.7.9.2). Catalysed by pyruvate, water dikinase: OM33_19020.
3. Phosphoenolpyruvate => Oxaloacetate. Orthophosphate + Oxaloacetate <=> H2O + Phosphoenolpyruvate + CO2 (R00345, EC 4.1.1.31). Catalysed by phosphoenolpyruvate carboxylase: OM33_17210.
4. Oxaloacetate => (S)-Malate. (S)-Malate + NAD+ <=> Oxaloacetate + NADH + H+ (R00342, EC 1.1.1.37). Catalysed by malate dehydrogenase: OM33_13805.
5. (S)-Malate <=> Fumarate. (S)-Malate <=> Fumarate + H2O (R01082, EC 4.2.1.2). Catalysed by fumarate hydratase, class I: OM33_09325.
6. Fumarate <=> Succinate. Quinone + Succinate <=> Hydroquinone + Fumarate (R02164, EC 1.3.5.1). Catalysed by succinate dehydrogenase flavoprotein subunit: sdhA (OM33_10955); succinate dehydrogenase iron-sulfur subunit: sdhB (OM33_10950); succinate dehydrogenase cytochrome b subunit: sdhC (OM33_10965); succinate dehydrogenase membrane anchor subunit: sdhD (OM33_10960).
7. Succinate => Succinyl-CoA. ATP + Succinate + CoA <=> ADP + Orthophosphate + Succinyl-CoA (R00405, EC 6.2.1.5). Catalysed by succinyl-CoA synthetase alpha subunit: OM33_10930; succinyl-CoA synthetase beta subunit: sucC (OM33_10935).
8. Succinyl-CoA => 2-Oxoglutarate. Reaction R01197. No gene is listed for this step.
9. 2-Oxoglutarate => Isocitrate. Isocitrate + NADP+ <=> 2-Oxoglutarate + CO2 + NADPH + H+ (R00267, EC 1.1.1.42). Catalysed by isocitrate dehydrogenase: OM33_10250, OM33_10360.
10. Isocitrate => cis-Aconitate. Isocitrate <=> cis-Aconitate + H2O (R01900, EC 4.2.1.3). Catalysed by aconitate hydratase 2 / 2-methylisocitrate dehydratase: OM33_17740.
11. cis-Aconitate => Citrate. Citrate <=> cis-Aconitate + H2O (R01325, EC 4.2.1.3). Catalysed by aconitate hydratase 2 / 2-methylisocitrate dehydratase: OM33_17740.
12. Citrate => (3S)-Citryl-CoA. Reaction R01322. No gene is listed for this step.
13. (3S)-Citryl-CoA => Oxaloacetate + Acetyl-CoA. Reaction R00354. No gene is listed for this step.

Further reactions:
Acetyl-CoA => Malonyl-CoA. ATP + Acetyl-CoA + HCO3- <=> ADP + Orthophosphate + Malonyl-CoA (R00742, EC 6.4.1.2). Catalysed by acetyl-CoA carboxylase, biotin carboxylase subunit: OM33_01220; acetyl-CoA carboxylase carboxyl transferase subunit alpha: OM33_12745; acetyl-CoA carboxylase carboxyl transferase subunit beta: OM33_13025; acetyl-CoA carboxylase biotin carboxyl carrier protein: OM33_01215.
Acetoacetyl-CoA => Acetyl-CoA. 2 Acetyl-CoA <=> CoA + Acetoacetyl-CoA (R00238, EC 2.3.1.9). Catalysed by acetyl-CoA C-acetyltransferase: OM33_10720.
10-Formyltetrahydrofolate => 5,10-Methenyltetrahydrofolate. 5,10-Methenyltetrahydrofolate + H2O <=> 10-Formyltetrahydrofolate + H+ (R01655, EC 3.5.4.9). Catalysed by methylenetetrahydrofolate dehydrogenase (NADP+) / methenyltetrahydrofolate cyclohydrolase: OM33_12975.
5,10-Methenyltetrahydrofolate => 5,10-Methylenetetrahydrofolate. 5,10-Methylenetetrahydrofolate + NADP+ <=> 5,10-Methenyltetrahydrofolate + NADPH (R01220, EC 1.5.1.5). Catalysed by methylenetetrahydrofolate dehydrogenase (NADP+) / methenyltetrahydrofolate cyclohydrolase: OM33_12975.
Acetate => Acetyl-CoA. ATP + Acetate + CoA <=> AMP + Diphosphate + Acetyl-CoA (R00235, EC 6.2.1.1). Catalysed by acetyl-CoA synthetase: OM33_06380.

Modules complete in this genome:
Phosphate acetyltransferase-acetate kinase pathway, acetyl-CoA => acetate (M00579)
